Penicillin and cephalosporin biosynthesis - Nguyenibacter sp. L1
KEGG pathway ngu00311
Organism: Nguyenibacter sp. L1 (Prokaryotes > Bacteria > Alphaproteobacteria > Nguyenibacter)
Projected from a reference pathway through KEGG orthologs, so not all of it need apply to this organism.
Class: Metabolism > Biosynthesis of other secondary metabolites

[Reactions]
  Penicillin => 6-Aminopenicillanate. Penicillin + H2O <=> Carboxylate + 6-Aminopenicillanate (R02170, EC 3.5.1.11). Catalysed by penicillin G amidase: QN315_07645.
  Penicillin => Penicilloic acid. Penicillin + H2O <=> Penicilloic acid (R06363, EC 3.5.2.6). Catalysed by beta-lactamase class A: bla (QN315_07950), bla (QN315_08105).
